RNA biosynthesis > transcriptional regulation > bZIP  transcription factor superfamily > TGA transcription factor activity > transcription factor (TGA)
Brachypodium distachyon, MapMan bin assignment (PLAZA 5.0)

Identifier: 15.5.4.4.1
Parent bin: RNA biosynthesis > transcriptional regulation > bZIP  transcription factor superfamily > TGA transcription factor activity

Genes assigned to this bin (14):
- LOC100820986 (transcription factor HBP-1b(c1))
- LOC100822409 (transcription factor TGA2.1)
- LOC100826021 (transcription factor TGAL1)
- LOC100828688 (transcription factor TGAL5)
- LOC100831675 (transcription factor TGA2.2)
- LOC100831857 (transcription factor HBP-1b(c38))
- LOC100838328 (transcription factor TGAL4)
- LOC100838650 (transcription factor TGAL3)
- LOC100839004 (transcription factor TGAL9)
- LOC100840197 (transcription factor LG2)
- LOC100841317 (transcription factor HBP-1b(c38))
- LOC100845150 (transcription factor TGAL6)
- LOC100845620 (transcription factor TGAL7)
- LOC100846847 (transcription factor TGA2.2)
